A KEGG organism pathway
Organism: Salinimonas iocasae (Prokaryotes > Bacteria > other Gammaproteobacteria > Salinimonas)
Derived from the reference map by orthology, which does not show that the pathway is active here.

Reactions
1D-myo-Inositol 3-phosphate => myo-Inositol. 1D-myo-Inositol 3-phosphate + H2O <=> myo-Inositol + Orthophosphate (R01187, EC 3.1.3.25). Catalysed by myo-inositol-1(or 4)-monophosphatase: suhB (FBQ74_05410).
Inositol 1-phosphate => myo-Inositol. Inositol 1-phosphate + H2O <=> myo-Inositol + Orthophosphate (R01185, EC 3.1.3.25). Catalysed by myo-inositol-1(or 4)-monophosphatase: suhB.
3-Oxopropanoate => Acetyl-CoA. 3-Oxopropanoate + CoA + NAD+ <=> Acetyl-CoA + CO2 + NADH + H+ (R00705, EC 1.2.1.18, 1.2.1.27). Catalysed by malonate-semialdehyde dehydrogenase (acetylating) / methylmalonate-semialdehyde dehydrogenase: FBQ74_08640.
3-Oxopropanoate => Acetyl-CoA. 3-Oxopropanoate + CoA + NADP+ <=> Acetyl-CoA + CO2 + NADPH + H+ (R00706, EC 1.2.1.18). Catalysed by malonate-semialdehyde dehydrogenase (acetylating) / methylmalonate-semialdehyde dehydrogenase: FBQ74_08640.
Glycerone phosphate => D-Glyceraldehyde 3-phosphate. D-Glyceraldehyde 3-phosphate <=> Glycerone phosphate (R01015, EC 5.3.1.1). Catalysed by triosephosphate isomerase (TIM): FBQ74_09040.
myo-Inositol 4-phosphate => myo-Inositol. myo-Inositol 4-phosphate + H2O <=> myo-Inositol + Orthophosphate (R01186, EC 3.1.3.25). Catalysed by myo-inositol-1(or 4)-monophosphatase: suhB.

This pathway is Inositol phosphate metabolism - Salinimonas iocasae.
KEGG pathway salk00562
Class: Metabolism > Carbohydrate metabolism
